Organism: Strigops habroptila. Proteins placed by automatic annotation (unreviewed entries).

Sub-pathway: L-asparagine from L-aspartate (L-Gln route)
Step 1 of 1: asparagine synthase (glutamine-hydrolyzing) (EC 6.3.5.4). Genes: ASNS (A0A672US03)
  L-aspartate + L-glutamine + ATP + H2O = L-asparagine + L-glutamate + AMP + diphosphate + H(+) [RHEA:12228]

Pathway: L-asparagine biosynthesis (amino-acid biosynthesis) in Strigops habroptila.
